Redox homeostasis > glutathione-based redox regulation > glutathione S-transferase activities > class tau glutathione S-transferase
Ananas comosus, MapMan bin assignment (PLAZA 5.0)

Identifier: 10.3.3.3
Parent bin: Redox homeostasis > glutathione-based redox regulation > glutathione S-transferase activities

Genes assigned to this bin (20):
- LOC109712989 (probable glutathione S-transferase parA)
- Aco017890
- Aco013927
- LOC109708568 (probable glutathione S-transferase)
- Aco013924
- Aco017891
- Aco008723
- LOC109714571 (glutathione S-transferase U17-like)
- LOC109724785 (glutathione transferase GST 23-like)
- Aco013929
- LOC109714292 (glutathione S-transferase U18-like)
- Aco030418
- LOC109715505 (glutathione S-transferase U19-like)
- Aco013919
- Aco013915
- LOC109706639 (glutathione S-transferase U10-like)
- LOC109714293 (glutathione S-transferase U17-like)
- LOC109708428 (glutathione transferase GST 23-like)
- Aco016581
- Aco030421
